Subunit: PKP2
Organism: Homo sapiens

Predicted complexes listed under this subunit:
SLC14A2, TMEM52B, PKP2 [hu.MAP3]